# Lipid metabolism > fatty acid biosynthesis > citrate shuttle > cytosolic NADP-dependent malic enzyme

Organism: Punica granatum
Source: MapMan bin assignment (PLAZA 5.0)

Genes assigned to this bin (5):
PGR031G1373 PGR102G1602 PGR102G2784 PGR102G2815 PGR142G4444

Identifier: 5.1.1.4
Parent bin: Lipid metabolism > fatty acid biosynthesis > citrate shuttle
